Organism: Ifrita kowaldi. Proteins placed by automatic annotation (unreviewed entries).

Sub-pathway: GMP from XMP (L-Gln route)
Step 1 of 1: GMP synthase (glutamine-hydrolyzing) (EC 6.3.5.2). Genes: Gmps (IFRKOW_R00761, A0A7K6PNP5)
  XMP + L-glutamine + ATP + H2O = GMP + L-glutamate + AMP + diphosphate + 2 H(+) [RHEA:11680]

Pathway: GMP biosynthesis (purine metabolism) in Ifrita kowaldi.
